MapMan bin: Carbohydrate metabolism > mannose metabolism > aldose 6-phosphate reductase
Species: Lotus japonicus
Database: MapMan bin assignment (PLAZA 5.0)
Identifier: 3.6.3
Parent bin: Carbohydrate metabolism > mannose metabolism

Genes assigned to this bin (1):
- Lj3g0015485
